L-arginine biosynthesis in Aspergillus pseudotamarii

Class: Amino-acid biosynthesis. Proteins placed by automatic annotation (unreviewed entries).

Sub-pathway: L-arginine from L-ornithine and carbamoyl phosphate
Step 3 of 3: argininosuccinate lyase (EC 4.3.2.1). Genes: BDV38DRAFT_99428 (A0A5N6SV85)
  2-(N(omega)-L-arginino)succinate = fumarate + L-arginine [RHEA:24020]

Sub-pathway: N(2)-acetyl-L-ornithine from L-glutamate
Step 1 of 4: amino-acid N-acetyltransferase (EC 2.3.1.1). Genes: BDV38DRAFT_275514 (A0A5N6SBJ2)
  L-glutamate + acetyl-CoA = N-acetyl-L-glutamate + CoA + H(+) [RHEA:24292]
Step 1 of 4: amino-acid N-acetyltransferase (EC 2.3.1.1); glutamate N-acetyltransferase (EC 2.3.1.35). Genes: BDV38DRAFT_287801 (A0A5N6SFB3)
  L-glutamate + acetyl-CoA = N-acetyl-L-glutamate + CoA + H(+) [RHEA:24292]
  N(2)-acetyl-L-ornithine + L-glutamate = N-acetyl-L-glutamate + L-ornithine [RHEA:15349]

Not placed at a step:
Other members. Genes: BDV38DRAFT_288927 (A0A5N6SDJ8), BDV38DRAFT_272366 (A0A5N6SSI8), BDV38DRAFT_66779 (A0A5N6TB47)
